D-Amino acid metabolism - Pseudomonas rhizophila
KEGG pathway prhz00470
Organism: Pseudomonas rhizophila (Prokaryotes > Bacteria > other Gammaproteobacteria > Pseudomonas)
Projected from a reference pathway through KEGG orthologs, so not all of it need apply to this organism.
Class: Metabolism > Metabolism of other amino acids

Hydroxyproline degradation, trans-4-hydroxy-L-proline => 2-oxoglutarate (module M00948, complete in this genome)
1. Hydroxyproline <=> cis-4-Hydroxy-D-proline (R03296, EC 5.1.1.8). Catalysed by 4-hydroxyproline epimerase: CRX69_05455.
2. cis-4-Hydroxy-D-proline => 1-Pyrroline-4-hydroxy-2-carboxylate. cis-4-Hydroxy-D-proline + Acceptor <=> 1-Pyrroline-4-hydroxy-2-carboxylate + Reduced acceptor (R11428, EC 1.5.99.-). Catalysed by D-hydroxyproline dehydrogenase subunit beta: CRX69_05450; D-hydroxyproline dehydrogenase subunit alpha: CRX69_05440; D-hydroxyproline dehydrogenase subunit gamma: CRX69_05445.
3. 1-Pyrroline-4-hydroxy-2-carboxylate => 2,5-Dioxopentanoate. 1-Pyrroline-4-hydroxy-2-carboxylate + H2O <=> 2,5-Dioxopentanoate + Ammonia (R02280, EC 3.5.4.22). Catalysed by 1-pyrroline-4-hydroxy-2-carboxylate deaminase: CRX69_05400.
4. 2,5-Dioxopentanoate => 2-Oxoglutarate. 2,5-Dioxopentanoate + NADP+ + H2O <=> 2-Oxoglutarate + NADPH + H+ (R00264, EC 1.2.1.26). Catalysed by 2,5-dioxopentanoate dehydrogenase: CRX69_16240.

D-Arginine racemization, D-arginine => L-arginine (module M00947, complete in this genome)
1. D-Arginine => 5-Guanidino-2-oxopentanoate. D-Arginine + Acceptor + H2O <=> 5-Guanidino-2-oxopentanoate + Ammonia + Reduced acceptor (R11018, EC 1.4.99.6). Catalysed by D-arginine dehydrogenase: CRX69_09250.
2. 5-Guanidino-2-oxopentanoate => L-Arginine. 5-Guanidino-2-oxopentanoate + NADH + H+ + Ammonia <=> L-Arginine + NAD+ + H2O (R11031, EC 1.4.1.25). Catalysed by L-arginine dehydrogenase: CRX69_09255. Alternatively: 5-Guanidino-2-oxopentanoate + NADPH + H+ + Ammonia <=> L-Arginine + NADP+ + H2O (R11032, EC 1.4.1.25). Catalysed by L-arginine dehydrogenase: CRX69_09255.

Further reactions
- L-Alanine <=> D-Alanine (R00401, EC 5.1.1.1). Catalysed by alanine racemase: alr (CRX69_00285).
- D-Alanine => D-Alanyl-D-alanine. ATP + 2 D-Alanine <=> ADP + Orthophosphate + D-Alanyl-D-alanine (R01150, EC 6.3.2.4). Catalysed by D-alanine-D-alanine ligase: CRX69_09070.
- D-Glutamine => D-Glutamate. D-Glutamine + H2O <=> D-Glutamate + Ammonia (R01579, EC 3.5.1.2). Catalysed by glutaminase: CRX69_19090.
- D-Glutamate => UDP-N-acetylmuramoyl-L-alanyl-D-glutamate. ATP + UDP-N-acetylmuramoyl-L-alanine + D-Glutamate <=> ADP + Orthophosphate + UDP-N-acetylmuramoyl-L-alanyl-D-glutamate (R02783, EC 6.3.2.9). Catalysed by UDP-N-acetylmuramoylalanine--D-glutamate ligase: CRX69_09050.
- L-Glutamate <=> D-Glutamate (R00260, EC 5.1.1.3). Catalysed by glutamate racemase: CRX69_22515.
- D-Serine <=> Pyruvate. D-Serine <=> Pyruvate + Ammonia (R00221, EC 4.3.1.18). Catalysed by D-serine dehydratase: CRX69_19355.
- D-Phenylalanine => Phenylpyruvate. D-Phenylalanine + H2O + Quinone <=> Phenylpyruvate + Ammonia + Hydroquinone (R01374, EC 1.4.5.1). Catalysed by D-amino-acid dehydrogenase: CRX69_00275.
- D-Cysteine => Pyruvate. D-Cysteine + H2O <=> Hydrogen sulfide + Ammonia + Pyruvate (R01874, EC 4.4.1.15). Catalysed by D-cysteine desulfhydrase: CRX69_25310.
- LL-2,6-Diaminoheptanedioate <=> meso-2,6-Diaminoheptanedioate (R02735, EC 5.1.1.7). Catalysed by diaminopimelate epimerase: CRX69_00390, dapF (CRX69_11250), CRX69_14165.
- meso-2,6-Diaminoheptanedioate => L-Lysine. meso-2,6-Diaminoheptanedioate <=> L-Lysine + CO2 (R00451, EC 4.1.1.20). Catalysed by diaminopimelate decarboxylase: lysA (CRX69_00395).

Modules complete in this genome
- D-Arginine racemization, D-arginine => L-arginine (M00947)
- Hydroxyproline degradation, trans-4-hydroxy-L-proline => 2-oxoglutarate (M00948)
